ADP-L-glycero-beta-D-manno-heptose biosynthesis in Candidatus Accumulibacter cognatus

Class: Nucleotide-sugar biosynthesis. Proteins placed by automatic annotation (unreviewed entries).

Sub-pathway: ADP-L-glycero-beta-D-manno-heptose from D-glycero-beta-D-manno-heptose 7-phosphate
Step 4 of 4: ADP-glyceromanno-heptose 6-epimerase (EC 5.1.3.20). Genes: hldD (AW06_000723, A0A080MAB2)
  ADP-D-glycero-beta-D-manno-heptose = ADP-L-glycero-beta-D-manno-heptose [RHEA:17577]
